Lysine degradation - Candidatus Nitrososphaera evergladensis
KEGG pathway nev00310
Organism: Candidatus Nitrososphaera evergladensis (Prokaryotes > Archaea > Nitrososphaerota > Nitrososphaera)
Genes are placed on KEGG's reference pathway by orthology. The organism may not use every step.
Class: Metabolism > Amino acid metabolism

## Reactions
- (S)-2-Hydroxyglutarate => 2-Oxoglutarate. (S)-2-Hydroxyglutarate + Quinone <=> 2-Oxoglutarate + Hydroquinone (R12217, EC 1.1.5.13). Catalysed by (S)-2-hydroxyglutarate dehydrogenase: NTE_00683.
- Acetoacetyl-CoA => Acetyl-CoA. 2 Acetyl-CoA <=> CoA + Acetoacetyl-CoA (R00238, EC 2.3.1.9). Catalysed by acetyl-CoA C-acetyltransferase: NTE_00104, NTE_01815.
